Gut microbiome atlas model msp_0508: Lysine biosynthesis
Organism: unclassified Bacteroidales (metagenomic species pangenome msp_0508)
17 reactions.
The model file names no subsystems; reactions are grouped by the subsystem or pathway that their identifiers have in BiGG, VMH, KEGG or MetaCyc, so a group may be only a fragment of its pathway.

1. N6-(L-1,3-Dicarboxypropyl)-L-lysine:NAD+ oxidoreductase, EC 1.5.1.7
   NADH + 2-Oxoglutarate + L-Lysine + H+ => H2O + NAD + Saccharopine  (cytosol)

2. N6-Acetyl-LL-2,6-diaminoheptanedioate amidohydrolase, EC 3.5.1.47
   H2O + N-acetyl-LL-2,6-diaminopimelate => Acetate + LL-2,6-Diaminopimelate  (cytosol)

3. N-Succinyl-LL-2,6-diaminoheptanedioate amidohydrolase, EC 3.5.1.18
   H2O + N-Succinyl-L-2,6-diaminopimelate <=> Succinate + LL-2,6-Diaminopimelate  (cytosol)

4. LL-2,6-Diaminoheptanedioate 2-epimerase, EC 5.1.1.7
   LL-2,6-Diaminopimelate <=> meso-2,6-Diaminopimelate  (cytosol)

5. meso-2,6-diaminoheptanedioate:NADP+ oxidoreductase (deaminating), EC 1.4.1.16
   H2O + NADP + meso-2,6-Diaminopimelate <=> NADPH + NH3 + H+ + L-2-Amino-6-oxopimelate  (cytosol)

6. UDP-N-acetylmuramoyl-L-alanyl-D-glutamate:meso-2,6-, EC 6.3.2.13
   ATP + meso-2,6-Diaminopimelate + UDP-N-acetylmuramoyl-L-alanyl-D-glutamate => ADP + Phosphate + H+ + UDP-N-acetylmuramoyl-L-alanyl-D-gamma-glutamyl-meso-2-6-diaminopimelate  (cytosol)

7. UDP-N-acetylmuramoyl-L-alanyl-D-glutamyl-meso-2,6-, EC 6.3.2.10, 6.3.2.15
   ATP + Ala-Ala + UDP-N-acetylmuramoyl-L-alanyl-D-gamma-glutamyl-meso-2-6-diaminopimelate => ADP + Phosphate + H+ + UDP-N-acetylmuramoyl-L-alanyl-D-glutamyl-6-carboxy-L-lysyl-D-alanyl- D-alanine  (cytosol)

8. LL-2,6-diaminoheptanedioate:2-oxoglutarate aminotransferase, EC 2.6.1.83
   2-Oxoglutarate + LL-2,6-Diaminopimelate => H2O + L-Glutamate + H+ + tetrahydrodipicolinate  (cytosol)

9. Acetyl-L,L-diaminopimelate aminotransferase, EC 2.6.1.-
   2-Oxoglutarate + N-acetyl-LL-2,6-diaminopimelate <=> L-Glutamate + L-2-Acetamido-6-oxopimelate  (cytosol)

10. N-Succinyl-L-2,6-diaminoheptanedioate:2-ocoglytarate, EC 2.6.1.17
   2-Oxoglutarate + N-Succinyl-L-2,6-diaminopimelate <=> L-Glutamate + N-Succinyl-L-2-amino-6-oxopimelate  (cytosol)

11. Succinyl-CoA:2,3,4,5-tetrahydropyridine-2,6-dicarboxylate, EC 2.3.1.117
   CoA + N-Succinyl-L-2-amino-6-oxopimelate => H2O + Succinyl-CoA + tetrahydrodipicolinate  (cytosol)

12. 2,3,4,5-Tetrahydrodipicolinate:NAD+ oxidoreductase, EC 1.3.1.26
   NAD + tetrahydrodipicolinate <=> NADH + H+ + Dihydrodipicolinate  (cytosol)

13. 2,3,4,5-Tetrahydrodipicolinate:NADP+ oxidoreductase, EC 1.3.1.26
   NADP + tetrahydrodipicolinate <=> NADPH + H+ + Dihydrodipicolinate  (cytosol)

14. Acetyl-CoA:L-2,3,4,5-tetrahydrodipicolinate N2-acetyltransferase, EC 2.3.1.89
   H2O + Acetyl-CoA + tetrahydrodipicolinate <=> CoA + L-2-Acetamido-6-oxopimelate  (cytosol)

15. L-2-Aminoadipate-6-semialdehyde:NAD(P)+ 6-oxidoreductase, EC 1.2.1.31
   PPi + alpha-Aminoadipoyl-C6-AMP => ATP + H+ + L-2-Aminoadipate  (cytosol)

16. L-2-Aminoadipate-6-semialdehyde:NAD(P)+ 6-oxidoreductase, EC 1.2.1.31
   NADPH + 2 H+ + Aminoadip.-S <=> NADP + 2-Aminoadipate 6-semialdehyde + Holo-Lys2  (cytosol)

17. L-2-Aminoadipate-6-semialdehyde:NAD(P)+ 6-oxidoreductase, EC 1.2.1.31
   alpha-Aminoadipoyl-C6-AMP + Holo-Lys2 => AMP + H+ + Aminoadip.-S  (cytosol)